A KEGG organism pathway
Organism: Nocardioides bizhenqiangii (Prokaryotes > Bacteria > Actinomycetota > Nocardioides)
The steps and any description are KEGG's general ones. This genome's genes are matched to them by orthology.
Only part of this genome's gene assignments is listed here.

Genes
  SHK19_09665: dihydrofolate reductase [K00287; EC 1.5.1.3]
  metH (SHK19_11490): (GenBank) methionine synthase [K00548; EC 2.1.1.13]
  SHK19_09660: thymidylate synthase [K00560; EC 2.1.1.45]
  glyA (SHK19_05115): (GenBank) serine hydroxymethyltransferase [K00600; EC 2.1.2.1]
  SHK19_10040: glycine hydroxymethyltransferase [K00600; EC 2.1.2.1]
  SHK19_02700: 5-formyltetrahydrofolate cyclo-ligase [K01934; EC 6.3.3.2]

This pathway is Folate transport and metabolism - Nocardioides bizhenqiangii.
KEGG pathway nbi04981
Class: Organismal Systems > Digestive system
